A KEGG organism pathway
Organism: Alloyangia pacifica (Prokaryotes > Bacteria > Alphaproteobacteria > Alloyangia)
Genes are placed on KEGG's reference pathway by orthology. The organism may not use every step.
Only part of this genome's gene assignments is listed here.

Genes:
groL (CEW88_11750): chaperonin GroEL [K04077; EC 5.6.1.7]
CEW88_01965: gamma-glutamylcyclotransferase [K07232; EC 4.3.2.7]
CEW88_10960: gamma-glutamylcyclotransferase [K07232; EC 4.3.2.7]

Name of this pathway: Integrated stress response (ISR) signaling pathway - Alloyangia pacifica
KEGG pathway ypac04156
Class: Cellular Processes > Cell growth and death
